Organism: Streptomyces mobaraensis. Proteins placed by automatic annotation (unreviewed entries).

Member: apolipoprotein N-acyltransferase (EC 2.3.1.269). Genes: lnt (FRZ00_24020, A0A5N5W406)
  N-terminal S-1,2-diacyl-sn-glyceryl-L-cysteinyl-[lipoprotein] + a glycerophospholipid = N-acyl-S-1,2-diacyl-sn-glyceryl-L-cysteinyl-[lipoprotein] + a 2-acyl-sn-glycero-3-phospholipid + H(+) [RHEA:48228]

Pathway: lipoprotein biosynthesis (N-acyl transfer) (protein modification) in Streptomyces mobaraensis.
